L-proline degradation into L-glutamate in Shimazuella alba

Class: Amino-acid degradation. Proteins placed by automatic annotation (unreviewed entries).

Sub-pathway: L-glutamate from L-proline
Step 1 of 2: proline dehydrogenase (EC 1.5.5.2). Genes: GSM42_09640 (A0A6I4VUW9)
  L-proline + a quinone = (S)-1-pyrroline-5-carboxylate + a quinol + H(+) [RHEA:23784]
